Organism: Streptomyces afghaniensis 772. Proteins placed by automatic annotation (unreviewed entries).

Sub-pathway: L-lysine from L-alpha-aminoadipate (fungal route)
Step 3 of 3: saccharopine dehydrogenase (NAD(+), L-lysine-forming) (EC 1.5.1.7). Genes: STAFG_5473 (S4MPI1)
  L-saccharopine + NAD(+) + H2O = L-lysine + 2-oxoglutarate + NADH + H(+) [RHEA:12440]

Pathway: L-lysine biosynthesis via AAA pathway (amino-acid biosynthesis) in Streptomyces afghaniensis 772.
